Pathway: Sphingolipid metabolism - Agathobaculum sp. NTUH-O15-33
KEGG pathway agat00600
Organism: Agathobaculum sp. NTUH-O15-33 (Prokaryotes > Bacteria > Clostridia > Agathobaculum)
The steps and any description are KEGG's general ones. This genome's genes are matched to them by orthology.
Class: Metabolism > Lipid metabolism

Reactions:
  Sulfatide => Galactosylceramide. Sulfatide + H2O <=> Galactosylceramide + Sulfate (R04856, EC 3.1.6.1). Catalysed by arylsulfatase: RWV98_13160.
